Organism: Homo sapiens
Evidence: text mining, prediction, high-throughput screens or automatic expansion of pathway diagrams; not curated as such by hand

Text-mined or predicted regulation:
- Transcription factors without a cited paper, each regulates transcription of [this gene product]: BATF, CHD2, EBF1, EP300, MEF2A, MEF2C, NFKB1, PAX5, POU2F2, RAD21, SMC3, SPI1, TBP, TCF12, USF1, WRNIP1, ZEB1 [ENCODE-distal]; CEBPA, E2F4, EGR1, ETS1, FOS, TFAP2C [PAZAR, DoRothEA confidence D]; CTCF [ENCODE-distal, PAZAR, DoRothEA confidence D]; FOXK1 [ReMap, DoRothEA confidence D]

Target: IGFLR1
Identifier: Q9H665
Protein name: IGF-like family receptor 1